Zosma26g01400 targets
Zostera marina, PlantRegMap

Method: promoter scan with the factor's binding motif, no further support

Genes with the motif in their promoter (165):
Zosma101g00680, Zosma105g00230, Zosma106g00110, Zosma106g00330, Zosma107g00080, Zosma109g00500, Zosma10g00910, Zosma114g00190, Zosma114g00260, Zosma117g00160, Zosma118g00530, Zosma121g00540, Zosma122g00600, Zosma122g00610, Zosma123g00210, Zosma132g00290, Zosma133g00330, Zosma133g00570, Zosma135g00440, Zosma136g00360, Zosma136g00370, Zosma146g00030, Zosma146g00370, Zosma146g00680, Zosma1552g00010,
Zosma15g01510, Zosma15g01610, Zosma160g00340, Zosma165g00350, Zosma16g00780, Zosma174g00160, Zosma177g00060, Zosma178g00280, Zosma179g00290, Zosma183g00070, Zosma185g00150, Zosma18g00160, Zosma193g00320, Zosma198g00100, Zosma1g00200, Zosma1g00320, Zosma1g01350, Zosma200g00020, Zosma203g00100, Zosma205g00410, Zosma221g00090, Zosma225g00310, Zosma22g00590, Zosma22g00630, Zosma22g00990,
Zosma230g00160, Zosma234g00050, Zosma234g00060, Zosma237g00360, Zosma23g00850, Zosma246g00030, Zosma249g00020, Zosma24g01590, Zosma258g00170, Zosma25g00440, Zosma25g00450, Zosma267g00320, Zosma26g00210, Zosma26g01150, Zosma26g01400, Zosma271g00170, Zosma275g00110, Zosma277g00070, Zosma27g00540, Zosma27g00550, Zosma27g00560, Zosma287g00270, Zosma287g00280, Zosma29g00290, Zosma2g00130,
Zosma2g01090, Zosma307g00250, Zosma30g00100, Zosma30g00960, Zosma319g00070, Zosma31g01550, Zosma324g00250, Zosma32g00820, Zosma33g01110, Zosma340g00180, Zosma345g00100, Zosma34g00320, Zosma355g00010, Zosma363g00030, Zosma375g00030, Zosma383g00070, Zosma383g00080, Zosma38g01290, Zosma3g00800, Zosma3g01230, Zosma40g00220, Zosma41g00160, Zosma41g00620, Zosma425g00020, Zosma42g00850,
Zosma42g01250, Zosma439g00010, Zosma439g00020, Zosma445g00090, Zosma46g00420, Zosma48g00560, Zosma48g00590, Zosma48g00600, Zosma48g00650, Zosma49g00270, Zosma4g01140, Zosma4g02060, Zosma519g00030, Zosma53g00300, Zosma53g00480, Zosma57g00170, Zosma59g00240, Zosma5g00020, Zosma5g00760, Zosma5g00770, Zosma5g00990, Zosma5g01730, Zosma5g02020, Zosma5g02030, Zosma5g02440,
Zosma643g00060, Zosma65g00100, Zosma65g00930, Zosma66g00510, Zosma66g00520, Zosma66g00620, Zosma67g00030, Zosma68g00480, Zosma69g00510, Zosma6g00260, Zosma6g01100, Zosma70g00550, Zosma72g00500, Zosma75g00630, Zosma76g00960, Zosma7g00760, Zosma7g00820, Zosma7g00860, Zosma7g01430, Zosma81g00460, Zosma81g00910, Zosma82g00570, Zosma82g00950, Zosma83g00390, Zosma84g00260,
Zosma85g00330, Zosma85g00340, Zosma87g01010, Zosma88g00220, Zosma89g00130, Zosma89g01110, Zosma920g00010, Zosma92g00190, Zosma93g00990, Zosma94g00180, Zosma95g00230, Zosma99g00450, Zosma9g00150, Zosma9g00770, Zosma9g00780
